Protein pupylation in Streptomonospora alba

Class: Protein modification. Proteins placed by automatic annotation (unreviewed entries).

Other members. Genes: pafA (LP52_10505, A0A0C2JIX2)
